# Nitrotoluene degradation - Verrucomicrobium sp. GAS474
KEGG pathway veg00633
Organism: Verrucomicrobium sp. GAS474 (Prokaryotes > Bacteria > Verrucomicrobiota > Verrucomicrobium)
Derived from the reference map by orthology, which does not show that the pathway is active here.
Class: Metabolism > Xenobiotics biodegradation and metabolism

[Reactions]
  Trinitrotoluene => 4-Hydroxylamino-2,6-dinitrotoluene. Trinitrotoluene + 2 NADPH + 2 H+ <=> 4-Hydroxylamino-2,6-dinitrotoluene + 2 NADP+ + H2O (R08014, EC 1.-.-.-). Catalysed by N-ethylmaleimide reductase: SAMN05444156_2491.
  Trinitrotoluene => 4-Hydroxylamino-2,6-dinitrotoluene. Trinitrotoluene + 2 NADH + 2 H+ <=> 4-Hydroxylamino-2,6-dinitrotoluene + 2 NAD+ + H2O (R08017, EC 1.-.-.-). Catalysed by N-ethylmaleimide reductase: SAMN05444156_2491.
  Trinitrotoluene => 2-Hydroxylamino-4,6-dinitrotoluene. Trinitrotoluene + 2 NADH + 2 H+ <=> 2-Hydroxylamino-4,6-dinitrotoluene + 2 NAD+ + H2O (R08042, EC 1.-.-.-). Catalysed by N-ethylmaleimide reductase: SAMN05444156_2491.
